Pathway: Base excision repair - Otolemur garnettii (small-eared galago)
KEGG pathway oga03410
Organism: Otolemur garnettii (small-eared galago) (Eukaryotes > Animals > Mammals > Primates)
Derived from the reference map by orthology, which does not show that the pathway is active here.
Class: Genetic Information Processing > Replication and repair

## Genes
* POLE (100946632): DNA polymerase epsilon catalytic subunit A [K02324; EC 2.7.7.7]
* POLE2 (100959441): DNA polymerase epsilon subunit 2 [K02325; EC 2.7.7.7]
* POLE3 (100951739): DNA polymerase epsilon subunit 3 [K02326; EC 2.7.7.7]
* POLD1 (100941209): LOW QUALITY PROTEIN: DNA polymerase delta catalytic subunit [K02327; EC 2.7.7.7]
* POLD2 (100965019): DNA polymerase delta subunit 2 [K02328]
* POLB (100945851): DNA polymerase beta [K02330; EC 2.7.7.7, 4.2.99.-]
* POLG (100955541): DNA polymerase subunit gamma-1 [K02332; EC 2.7.7.7]
* POLG2 (100941016): DNA polymerase gamma 2 [K02333]
* POLD3 (100960097): DNA polymerase delta subunit 3 isoform X2 [K03504]
* POLD4 (100943060): DNA polymerase delta subunit 4 [K03505]
* POLE4 (100946214): DNA polymerase epsilon subunit 4 [K03506; EC 2.7.7.7]
* POLL (100942496): DNA polymerase lambda isoform X1 [K03512; EC 2.7.7.7, 4.2.99.-]
* MUTYH (100965263): adenine DNA glycosylase [K03575; EC 3.2.2.31]
* UNG (100959120): uracil-DNA glycosylase [K03648; EC 3.2.2.27]
* MPG (100962570): DNA-3-methyladenine glycosylase [K03652; EC 3.2.2.21]
* OGG1 (100955828): N-glycosylase\/DNA lyase isoform X1 [K03660; EC 3.2.2.-, 4.2.99.18]
* FEN1 (100954965): flap endonuclease 1 [K04799; EC 3.1.-.-]
* PCNA (100957112): proliferating cell nuclear antigen [K04802]
* PARG (100946165): poly(ADP-ribose) glycohydrolase [K07759; EC 3.2.1.143]
* PNKP (100944585): bifunctional polynucleotide phosphatase\/kinase [K08073; EC 3.1.3.32, 2.7.1.78]
* NEIL1 (100959927): endonuclease 8-like 1 isoform X1 [K10567; EC 3.2.2.-, 4.2.99.18]
* NEIL2 (100951364): endonuclease 8-like 2 [K10568; EC 3.2.2.-, 4.2.99.18]
* NEIL3 (100966787): endonuclease 8-like 3 [K10569; EC 3.2.2.-, 4.2.99.18]
* LIG1 (100956886): DNA ligase 1 isoform X2 [K10747; EC 6.5.1.1, 6.5.1.6, 6.5.1.7]
* RFC1 (100965996): replication factor C subunit 1 isoform X1 [K10754]
* RFC4 (100959346): replication factor C subunit 4 [K10755]
* RFC2 (100965737): replication factor C subunit 2 [K10755]
* RFC5 (100945362): replication factor C subunit 5 [K10756]
* RFC3 (100952139): replication factor C subunit 3 [K10756]
* APEX1 (100963013): DNA-(apurinic or apyrimidinic site) lyase [K10771; EC 3.1.11.2]
* NTHL1 (100956493): endonuclease III-like protein 1 isoform X2 [K10773; EC 3.2.2.-, 4.2.99.18]
* LIG3 (100941172): DNA ligase 3 isoform X1 [K10776; EC 6.5.1.1]
* PARP3 (100943137): poly [ADP-ribose] polymerase 3 isoform X1 [K10798; EC 2.4.2.-]
* PARP4 (100944755): poly [ADP-ribose] polymerase 4 [K10798; EC 2.4.2.-]
* PARP2 (100961771): poly [ADP-ribose] polymerase 2 [K10798, K28005; EC 2.4.2.-, 2.4.2.30]
* SMUG1 (100946620): LOW QUALITY PROTEIN: single-strand selective monofunctional uracil DNA glycosylase [K10800; EC 3.2.2.-]
* 105888383: single-strand selective monofunctional uracil DNA glycosylase-like [K10800; EC 3.2.2.-]
* MBD4 (100966492): methyl-CpG-binding domain protein 4 isoform X2 [K10801; EC 3.2.2.-]
* 100942737: high mobility group protein B1-like [K10802]
* 100950399: high mobility group protein B1-like [K10802]
* HMGB1 (100956411): high mobility group protein B1 [K10802]
* 100958501: high mobility group protein B1-like [K10802]
* 111728461: high mobility group protein B1-like [K10802]
* XRCC1 (100951296): DNA repair protein XRCC1 isoform X1 [K10803]
* TDP1 (100946710): tyrosyl-DNA phosphodiesterase 1 [K10862; EC 3.1.4.-]
* APTX (100962727): aprataxin isoform X1 [K10863; EC 3.6.1.70, 3.6.1.71, 3.6.1.72]
* ADPRS (100951343): poly(ADP-ribose) glycohydrolase ARH3 [K11687; EC 3.2.1.143]
* TDG (100949300): G\/T mismatch-specific thymine DNA glycosylase isoform X4 [K20813; EC 3.2.2.29]
* PARP1 (100956597): poly [ADP-ribose] polymerase 1 isoform X2 [K24070; EC 2.4.2.30]
